DTTP biosynthesis in Neolewinella marina

Class: Pyrimidine metabolism. Proteins placed by automatic annotation (unreviewed entries).

Member: thymidylate synthase (EC 2.1.1.45). Genes: thyA (CGL56_03655, A0A2G0CJM4)
  dUMP + (6R)-5,10-methylene-5,6,7,8-tetrahydrofolate = 7,8-dihydrofolate + dTMP [RHEA:12104]
